DNA replication in Streptomyces niveus

Class: Genetic information processing. Proteins placed by automatic annotation (unreviewed entries).

Member: ribonucleoside-diphosphate reductase (EC 1.17.4.1). Genes: BBN63_10580 (A0A1U9QR16), BBN63_10585 (A0A1U9QS39)
  a 2'-deoxyribonucleoside 5'-diphosphate + [thioredoxin]-disulfide + H2O = a ribonucleoside 5'-diphosphate + [thioredoxin]-dithiol [RHEA:23252]
